One subsystem of Path2Models BMID000000141095, a genome-scale metabolic model of Trypanosoma cruzi (strain CL Brener): 7 reactions and 16 genes.
The model assigns no subsystems; reactions are grouped by the KEGG pathway of their KEGG reaction, so a group may be only a fragment of its pathway. Arrows are two-way because the pipeline did not curate directions.

reaction | equation | compartment | EC | gene rule | PMID
L-tyrosine:2-oxoglutarate aminotransferase | 2-oxoglutarate + L-tyrosine zwitterion <=> 3-(4-hydroxyphenyl)pyruvate + L-glutamate | intracellular | 2.6.1.1, 2.6.1.5, 2.6.1.57, 2.6.1.9 | 508535_50 or 510187_20 or 510187_30 or 510187_40 or 510187_50 or 510187_70 or 510795_10 or 511461_20 or 503679_10 or 503841_70 or 510945_70 | -
L-Tyrosine:oxygen oxidoreductase (deaminating) | H(+) + H2O + dioxygen + L-tyrosine zwitterion <=> H(+) + NH4(+) + 3-(4-hydroxyphenyl)pyruvate + hydrogen peroxide | intracellular | 1.4.3.2 | 503679_10 or 503841_70 or 508535_50 or 510187_20 or 510187_30 or 510187_40 or 510187_50 or 510187_70 or 510795_10 or 510945_70 or 511461_20 | -
L-tyrosine:pyruvate aminotransferase | pyruvate + L-tyrosine zwitterion <=> 3-(4-hydroxyphenyl)pyruvate + L-alanine zwitterion | intracellular | 2.6.1.58 | 503679_10 or 503841_70 or 508535_50 or 510187_20 or 510187_30 or 510187_40 or 510187_50 or 510187_70 or 510795_10 or 510945_70 or 511461_20 | -
Succinate-semialdehyde:NADP+ oxidoreductase | 2 H(+) + succinate(2-) + NADPH <=> 4-oxobutanoate + H2O + NADP(+) | intracellular | 1.2.1.16, 1.2.1.79 | 507641_60 | -
Succinate-semialdehyde:NAD+ oxidoreductase | 2 H(+) + NADH(2-) + succinate(2-) <=> 4-oxobutanoate + H2O + NAD(+) | intracellular | 1.2.1.16, 1.2.1.24 | 507641_60 | -
3,4-dihydroxyphenylethyleneglycol:NAD+ oxidoreductase | 3,4-dihydroxyphenylethyleneglycol + NAD(+) <=> H(+) + NADH(2-) + 3,4-dihydroxymandelaldehyde | intracellular | 1.1.1.1 | 506357_50 or 511277_60 | -
R03943 | H(+) + S-adenosyl-L-homocysteine + Hordenine <=> S-adenosyl-L-methionine + N-methyltyraminium | intracellular | 2.1.1.- | 504003_70 or 510515_130 | -

Genes: 508535_50, 510187_20, 510187_30, 510187_40, 510187_50, 510187_70, 510795_10, 511461_20, 503679_10, 503841_70, 510945_70, 507641_60, 506357_50, 511277_60, 504003_70, 510515_130

Subsystem: Tyrosine metabolism